Pathway: Fructose and mannose metabolism - Methanomethylovorans hollandica
KEGG pathway mhz00051
Organism: Methanomethylovorans hollandica (Prokaryotes > Archaea > Methanobacteriota > Methanomethylovorans)
Derived from the reference map by orthology, which does not show that the pathway is active here.
Class: Metabolism > Carbohydrate metabolism

GDP-Man biosynthesis, Fru-6P => GDP-Man (module M01000, complete in this genome)
1. D-Fructose 6-phosphate <=> D-Mannose 6-phosphate. D-Mannose 6-phosphate <=> D-Fructose 6-phosphate (R00772, EC 5.3.1.8). Catalysed by mannose-1-phosphate guanylyltransferase / mannose-6-phosphate isomerase: Metho_0489.
2. D-Mannose 6-phosphate <=> D-Mannose 1-phosphate (R01818, EC 5.4.2.8). Catalysed by phosphomannomutase / phosphoglucomutase: Metho_2209.
3. D-Mannose 1-phosphate => GDP-mannose. GTP + D-Mannose 1-phosphate <=> Diphosphate + GDP-mannose (R00885, EC 2.7.7.13). Catalysed by mannose-1-phosphate guanylyltransferase: Metho_0667; mannose-1-phosphate guanylyltransferase / mannose-6-phosphate isomerase: Metho_0489.

Further reactions
GDP-mannose => GDP-4-dehydro-6-deoxy-D-mannose. GDP-mannose <=> GDP-4-dehydro-6-deoxy-D-mannose + H2O (R00888, EC 4.2.1.47). Catalysed by GDPmannose 4,6-dehydratase: Metho_1978.
D-Fructose => D-Fructose 6-phosphate. ATP + D-Fructose <=> ADP + D-Fructose 6-phosphate (R00760, EC 2.7.1.4). Catalysed by fructokinase: Metho_2261.
D-Fructose 6-phosphate => D-Fructose 1,6-bisphosphate. ATP + D-Fructose 6-phosphate <=> ADP + D-Fructose 1,6-bisphosphate (R00756, EC 2.7.1.11). Catalysed by 6-phosphofructokinase 2: Metho_0565.
D-Fructose 1,6-bisphosphate => D-Fructose 6-phosphate. D-Fructose 1,6-bisphosphate + H2O <=> D-Fructose 6-phosphate + Orthophosphate (R00762, EC 3.1.3.11). Catalysed by fructose-1,6-bisphosphatase II: Metho_0581.
D-Fructose 1,6-bisphosphate <=> D-Glyceraldehyde 3-phosphate. D-Fructose 1,6-bisphosphate <=> Glycerone phosphate + D-Glyceraldehyde 3-phosphate (R01068, EC 4.1.2.13). Catalysed by fructose-bisphosphate aldolase / 6-deoxy-5-ketofructose 1-phosphate synthase: Metho_0427; fructose-bisphosphate aldolase / 2-amino-3,7-dideoxy-D-threo-hept-6-ulosonate synthase: Metho_0254, Metho_0268.
D-Glyceraldehyde 3-phosphate <=> Glycerone phosphate (R01015, EC 5.3.1.1). Catalysed by triosephosphate isomerase (TIM): Metho_0262.
D-Fructose 1-phosphate <=> Glycerone phosphate + D-Glyceraldehyde (R02568, EC 4.1.2.13). Catalysed by fructose-bisphosphate aldolase / 6-deoxy-5-ketofructose 1-phosphate synthase: Metho_0427; fructose-bisphosphate aldolase / 2-amino-3,7-dideoxy-D-threo-hept-6-ulosonate synthase: Metho_0254, Metho_0268.
L-Fuculose 1-phosphate => (S)-Lactaldehyde + Glycerone phosphate. L-Fuculose 1-phosphate <=> Glycerone phosphate + (S)-Lactaldehyde (R02262, EC 4.1.2.17). Catalysed by L-fuculose-phosphate aldolase: Metho_0443.

Compounds on the reference map, across all species
D-Fructose 6-phosphate; D-Fructose; GDP-mannose; Glycerone phosphate; D-Glyceraldehyde 3-phosphate; D-Mannose; (S)-Lactate; L-Sorbose; alpha-D-Glucose; D-Mannose 6-phosphate; GDP-L-fucose; D-Fructose 1,6-bisphosphate; Mannitol; (S)-Lactaldehyde; Mannan; L-Rhamnose; D-Glyceraldehyde; D-Mannose 1-phosphate; D-Mannitol 1-phosphate; beta-D-Fructose 2,6-bisphosphate; D-Sorbitol; L-Rhamnulose; GDP-D-mannuronate; L-Fucose; D-Fructose 1-phosphate; Sorbitol 6-phosphate; L-Fuculose 1-phosphate; L-Rhamnulose 1-phosphate; GDP-4-dehydro-6-deoxy-D-mannose; Fructan; D-Allose; L-Fuconate; L-Fuculose; (Alginate)n; L-Rhamnonate; L-Rhamnofuranose; 1,4-beta-D-Mannan; Sorbose 1-phosphate; D-Allose 6-phosphate; GDP-6-deoxy-D-talose; L-Fucose 1-phosphate; L-Rhamnono-1,4-lactone; GDP-6-deoxy-D-mannose; beta-D-Fructose 2-phosphate; 2-Dehydro-3-deoxy-L-fuconate; 2-Dehydro-3-deoxy-L-rhamnonate; (beta-D-Mannuronate)n; Oligouronide with 4-deoxy-alpha-L-erythro-hex-4-enopyranuronosyl group; ADP-mannose; 2-(alpha-D-Mannosyl)-3-phosphoglycerate; 2-O-(alpha-D-Mannosyl)-D-glycerate; L-Fucono-1,5-lactone; D-Allulose 6-phosphate; 2,4-Diketo-3-deoxy-L-fuconate; beta-L-Fucopyranose

Modules complete in this genome
GDP-Man biosynthesis, Fru-6P => GDP-Man (M01000)

Related pathways
Glycolysis / Gluconeogenesis; Galactose metabolism; Ascorbate and aldarate metabolism; Amino sugar and nucleotide sugar metabolism; Pyruvate metabolism
